# Mannose type O-glycan biosynthesis - Sugiyamaella lignohabitans
KEGG pathway slb00515
Organism: Sugiyamaella lignohabitans (Eukaryotes > Fungi > Ascomycetes > Dipodascomycetes)
Projected from a reference pathway through KEGG orthologs, so not all of it need apply to this organism.
Class: Metabolism > Glycan biosynthesis and metabolism

Biosynthesis of mammalian O-mannosyl glycans is initiated by the transfer of mannose from mannose-P-Dol to serine or threonine residue, followed by extensions with N-acetylglucosamine (GlcNAc) and galactose (Gal) to generate core M1, M2 and M3 glycans. Core M1 and M2 glycans can then be further attached by fucose residues, sialic acid terminals and sulfatded glucuroinc acid terminals. Core M3 glycan is involved in the synthesis of alpha-dystroglycan, a heavily glycosylated protein found in muscle and brain tissues. Core M3 glycan contains a tandem repeat of ribitol 5-phosphate (Rbo5P) and -alpha3-GlcA-beta3-Xyl- repeating structures. Defects of genes encoding core glycans and modified core M3 glycans are associated with various congenital diseases, such as muscular dystrophies caused by reduced O-mannosylation of alpha-dystroglycan in skeletal muscles.

Reactions:
* Dolichyl phosphate D-mannose + [Protein]-L-serine => (Man)1 (Ser/Thr)1. Dolichyl phosphate D-mannose + [Protein]-L-serine <=> Dolichyl phosphate + G13027 (R07620, EC 2.4.1.109). Catalysed by dolichyl-phosphate-mannose-protein mannosyltransferase: PMT1 (AWJ20_2541), PMT2 (AWJ20_3481), PMT1 (AWJ20_3725), PMT4 (AWJ20_4793).
